Lysosome - Nonlabens marinus
KEGG pathway nmf04142
Organism: Nonlabens marinus (Prokaryotes > Bacteria > Bacteroidota > Nonlabens)
Genes are placed on KEGG's reference pathway by orthology. The organism may not use every step.
Only part of this genome's gene assignments is listed here.
Class: Cellular Processes > Transport and catabolism

Lysosomes are membrane-delimited organelles in animal cells serving as the cell's main digestive compartment to which all sorts of macromolecules are delivered for degradation. They contain more than 40 hydrolases in an acidic environment (pH of about 5). After synthesis in the ER, lysosomal enzymes are decorated with mannose-6-phosphate residues, which are recognized by mannose-6-phosphate receptors in the trans-Golgi network. They are packaged into clathrin-coated vesicles and are transported to late endosomes. Substances for digestion are acquired by the lysosomes via a series of processes including endocytosis, phagocytosis, and autophagy.

Genes:
NMS_0142: glucosylceramidase [K01201; EC 3.2.1.45]
NMS_1326: N4-(beta-N-acetylglucosaminyl)-L-asparaginase [K01444; EC 3.5.1.26]
